# Cellular respiration > oxidative phosphorylation > cytochrome c oxidase complex > accessory assembly components > component COX15

Organism: Oryza sativa Japonica Group
Source: MapMan bin assignment (MapMan store resource 541)

Genes assigned to this bin (1):
- LOC4345926 (heme A synthase COX15)

Identifier: 2.4.5.3.3
Parent bin: Cellular respiration > oxidative phosphorylation > cytochrome c oxidase complex > accessory assembly components
